UDP-alpha-D-glucuronate biosynthesis in Gordonibacter pamelaeae 7-10-1-b

Class: Nucleotide-sugar biosynthesis. Proteins placed by automatic annotation (unreviewed entries).

Sub-pathway: UDP-alpha-D-glucuronate from UDP-alpha-D-glucose
Step 1 of 1: UDP-glucose 6-dehydrogenase (EC 1.1.1.22). Genes: GPA_17490 (D6E923)
  UDP-alpha-D-glucose + 2 NAD(+) + H2O = UDP-alpha-D-glucuronate + 2 NADH + 3 H(+) [RHEA:23596]
